# Streptomycin biosynthesis - Nocardiopsis alba
KEGG pathway nal00521
Organism: Nocardiopsis alba (Prokaryotes > Bacteria > Actinomycetota > Nocardiopsis)
Projected from a reference pathway through KEGG orthologs, so not all of it need apply to this organism.
Only part of this genome's gene assignments is listed here.
Class: Metabolism > Biosynthesis of other secondary metabolites

Streptomycin is an aminocyclitol-aminoglycoside antibiotic produced by Streptomyces griseus. Streptomycin consists of aminocyclitol (streptidine), 6-deoxyhexose (streptose), and N-methyl-L-glucosamine moieties, which are formed by independent biosynthetic pathways. All of the moieties are derived from D-glucose. The streptidine moiety is synthesized via myo-inositol, which is then oxidized at C-1 and transaminated to give scyllo-inosamine. After phosphorylation, the compound is transamidinated by arginine. The same procedure is repeated at the C-3 position. The streptose moiety is made from D-glucose via a dTDP-glucose pathway. The exact biosynthetic route for the N-methyl-L-glucosamine moiety is unknown, though the biosynthetic gene cluster have been proposed.

dTDP-L-Rha biosynthesis, Glc-1P => dTDP-L-Rha (module M00793, partly present):
Step 1: D-Glucose 1-phosphate => dTDP-glucose. dTTP + D-Glucose 1-phosphate <=> Diphosphate + dTDP-glucose (R02328, EC 2.7.7.24). Catalysed by glucose-1-phosphate thymidylyltransferase: B005_1447.
Step 2: dTDP-glucose => dTDP-4-oxo-6-deoxy-D-glucose. dTDP-glucose <=> dTDP-4-oxo-6-deoxy-D-glucose + H2O (R06513, EC 4.2.1.46). Catalysed by dTDP-glucose 4,6-dehydratase: rfbB (B005_1446).
Step 3: dTDP-4-oxo-6-deoxy-D-glucose => dTDP-4-dehydro-beta-L-rhamnose. Reaction R06514.
Step 4: dTDP-4-dehydro-beta-L-rhamnose => dTDP-L-rhamnose. Reaction R02777.

Further reactions:
  Streptomycin => Streptomycin 6-phosphate. ATP + Streptomycin <=> ADP + Streptomycin 6-phosphate (R02225, EC 2.7.1.72). Catalysed by streptomycin 6-kinase: B005_4930.
  1D-myo-Inositol 3-phosphate => myo-Inositol. 1D-myo-Inositol 3-phosphate + H2O <=> myo-Inositol + Orthophosphate (R01187, EC 3.1.3.25). Catalysed by myo-inositol-1(or 4)-monophosphatase: suhB (B005_5432).
  D-Glucose => D-Glucose 6-phosphate. ATP + D-Glucose <=> ADP + D-Glucose 6-phosphate (R00299, EC 2.7.1.2). Catalysed by glucokinase: B005_0089, B005_2742.
